Organism: Plectonema cf. radiosum LEGE 06105. Proteins placed by automatic annotation (unreviewed entries).

Other members. Genes: efp (IQ247_03115, A0A8J7F2C8)

Pathway: polypeptide chain elongation (protein biosynthesis) in Plectonema cf. radiosum LEGE 06105.
